Base excision repair - Pseudomonas parafulva
KEGG pathway ppv03410
Organism: Pseudomonas parafulva (Prokaryotes > Bacteria > other Gammaproteobacteria > Pseudomonas)
Derived from the reference map by orthology, which does not show that the pathway is active here.
Class: Genetic Information Processing > Replication and repair

Base excision repair (BER) is the predominant DNA damage repair pathway for the processing of small base lesions, derived from oxidation and alkylation damages. BER is normally defined as DNA repair initiated by lesion-specific DNA glycosylases and completed by either of the two sub-pathways: short-patch BER where only one nucleotide is replaced and long-patch BER where 2-13 nucleotides are replaced. Each sub-pathway of BER relies on the formation of protein complexes that assemble at the site of the DNA lesion and facilitate repair in a coordinated fashion. This process of complex formation appears to provide an increase in specificity and efficiency to the BER pathway, thereby facilitating the maintenance of genome integrity by preventing the accumulation of highly toxic repair intermediates.

## Genes
NJ69_01875: ssDNA exonuclease RecJ [K07462; EC 3.1.-.-]
NJ69_02045: uracil-DNA glycosylase [K03648; EC 3.2.2.27]
NJ69_02385: endonuclease III [K10773; EC 3.2.2.-, 4.2.99.18]
NJ69_04155: NAD-dependent DNA ligase LigA [K01972; EC 6.5.1.2]
NJ69_06245: exonuclease III [K01142; EC 3.1.11.2]
NJ69_14675: DNA-3-methyladenine glycosylase [K01247; EC 3.2.2.21]
NJ69_15670: 3-methyladenine DNA glycosylase [K03652; EC 3.2.2.21]
NJ69_17145: adenine glycosylase [K03575; EC 3.2.2.31]
NJ69_18435: exodeoxyribonuclease III [K01142; EC 3.1.11.2]
NJ69_18565: DNA polymerase I [K02335; EC 2.7.7.7]
NJ69_18815: 3-methyladenine DNA glycosylase [K01246; EC 3.2.2.20]
NJ69_19955: 5-hydroxymethyluracil DNA glycosylase [K10563; EC 3.2.2.23, 4.2.99.18]
